Ribosome - Legionella oakridgensis
KEGG pathway lok03010
Organism: Legionella oakridgensis (Prokaryotes > Bacteria > other Gammaproteobacteria > Legionella)
Projected from a reference pathway through KEGG orthologs, so not all of it need apply to this organism.
Class: Genetic Information Processing > Translation

[Genes]
Loa_01791: ribosomal protein S1 [K02945]
Loa_01711: ribosomal protein S2, bacterial type [K02967]
Loa_00396: ribosomal protein S3, bacterial type [K02982]
Loa_00415: ribosomal protein S4, bacterial/organelle type [K02986]
Loa_00407: ribosomal protein S5, bacterial/organelle type [K02988]
Loa_01514: ribosomal protein S6 [K02990]
Loa_00386: ribosomal protein S7, bacterial/organelle [K02992]
Loa_00404: ribosomal protein S8 [K02994]
Loa_02685: ribosomal protein S9 [K02996]
Loa_00389: ribosomal protein S10, bacterial/organelle [K02946]
Loa_00414: 30S ribosomal protein S11 [K02948]
Loa_00385: ribosomal protein S12, bacterial/organelle [K02950]
Loa_00413: 30S ribosomal protein S13 [K02952]
Loa_00403: ribosomal protein S14 [K02954]
Loa_02706: ribosomal protein S15, bacterial/organelle [K02956]
Loa_00461: ribosomal protein S16 [K02959]
Loa_00399: 30S ribosomal protein S17 [K02961]
Loa_01515: ribosomal protein S18 [K02963]
Loa_00394: ribosomal protein S19, bacterial/organelle [K02965]
Loa_00838: ribosomal protein S20 [K02968]
Loa_00767: ribosomal protein S21 [K02970]
Loa_00378: ribosomal protein L1, bacterial/chloroplast [K02863]
Loa_00393: ribosomal protein L2, bacterial/organellar [K02886]
Loa_00390: 50S ribosomal protein L3, bacterial [K02906]
Loa_00391: 50S ribosomal protein L4, bacterial/organelle [K02926]
Loa_00402: ribosomal protein L5 [K02931]
Loa_00405: ribosomal protein L6, bacterial type [K02933]
Loa_00380: ribosomal protein L7/L12 [K02935]
Loa_01517: ribosomal protein L9 [K02939]
Loa_00379: ribosomal protein L10 [K02864]
Loa_00377: 50S ribosomal protein L11 [K02867]
Loa_02686: ribosomal protein L13 [K02871]
Loa_00400: ribosomal protein L14, bacterial/organelle [K02874]
Loa_00409: ribosomal protein L15, bacterial/organelle [K02876]
Loa_00397: ribosomal protein L16, bacterial/organelle [K02878]
Loa_00417: ribosomal protein L17 [K02879]
Loa_00406: ribosomal protein L18, bacterial type [K02881]
Loa_00458: ribosomal protein L19, bacterial type [K02884]
Loa_02691: ribosomal protein L20 [K02887]
Loa_00976: ribosomal protein L21 [K02888]
Loa_00395: ribosomal protein L22, bacterial type [K02890]
Loa_00392: ribosomal protein L23 [K02892]
Loa_00401: ribosomal protein L24, bacterial/organelle [K02895]
Loa_00977: ribosomal protein L25, Ctc-form [K02897]
Loa_00975: ribosomal protein L27 [K02899]
rpmB (Loa_00797): ribosomal protein L28 [K02902]
Loa_00398: ribosomal protein L29 [K02904]
Loa_00408: ribosomal protein L30, bacterial/organelle [K02907]
Loa_02453: ribosomal protein L31 [K02909]
Loa_01121: ribosomal protein L32 [K02911]
Loa_00796: ribosomal protein L33, bacterial type [K02913]
Loa_02950: ribosomal protein L34, bacterial type [K02914]
Loa_02692: ribosomal protein L35 [K02916]
Loa_00411: ribosomal protein L36, bacterial type [K02919]
Loa_00364: 16S ribosomal RNA [K01977]
Loa_02437: 16S ribosomal RNA [K01977]
Loa_00475: 16S ribosomal RNA [K01977]
Loa_00477: 23S ribosomal RNA [K01980]
Loa_02434: 23S ribosomal RNA [K01980]
Loa_00366: 23S ribosomal RNA [K01980]
Loa_00368: 5S ribosomal RNA [K01985]
Loa_02433: 5S ribosomal RNA [K01985]
Loa_00479: 5S ribosomal RNA [K01985]
